Pathway: Two-component system - Glutamicibacter halophytocola
KEGG pathway gar02020
Organism: Glutamicibacter halophytocola (Prokaryotes > Bacteria > Actinomycetota > Glutamicibacter)
Derived from the reference map by orthology, which does not show that the pathway is active here.
Class: Environmental Information Processing > Signal transduction

Two-component signal transduction systems enable bacteria to sense, respond, and adapt to changes in their environment or in their intracellular state. Each two-component system consists of a sensor protein-histidine kinase (HK) and a response regulator (RR). In the prototypical two-component pathway, the sensor HK phosphorylates its own conserved His residue in response to a signal(s) in the environment. Subsequently, the phosphoryl group of HK is transferred onto a specific Asp residue on the RR. The activated RR can then effect changes in cellular physiology, often by regulating gene expression. Two-component pathways thus often enable cells to sense and respond to stimuli by inducing changes in transcription.

## Interactions and regulation (reference wiring, genes placed by orthology)
Key: -> activation, -| inhibition, => induced expression, =| repressed expression, --- binding, -+- dissociation, ..> indirect effect, -/- lost interaction, ... state change.
Orthophosphate is linked to AOZ07_02735 [senX3] (relation type not given)
AOZ07_02735 [senX3] -> AOZ07_02740 [regX3] (phosphorylation)
AOZ07_02740 [regX3] => AOZ07_00620 [pstS]; AOZ07_02735 [senX3]
Potassium cation -> AOZ07_16080 [kdpD]
AOZ07_16080 [kdpD] -> AOZ07_16075 [kdpE] (phosphorylation)
AOZ07_15180 [desK] -> AOZ07_15175 [desR] (phosphorylation)
AOZ07_10785 [mtrB] -> AOZ07_10790 [mtrA] (phosphorylation)
AOZ07_10790 [mtrA] => AOZ07_00005 [dnaA]
AOZ07_13010 [vanSAc] -> AOZ07_13005 [vanRAc] (phosphorylation)
AOZ07_13005 [vanRAc] => AOZ07_14030 [vanJ]; AOZ07_13000 [vanY]/AOZ07_13210 [vanY]

## Genes
AOZ07_01945: alkaline phosphatase [K01113; EC 3.1.3.1]
AOZ07_02735: histidine kinase [K07768; EC 2.7.13.3]
AOZ07_02740: XRE family transcriptional regulator [K07776]
AOZ07_00620: phosphate ABC transporter substrate-binding protein [K02040]
AOZ07_16080: hypothetical protein [K07646; EC 2.7.13.3]
AOZ07_16075: Fis family transcriptional regulator [K07667]
AOZ07_00835: transporter [K07793]
AOZ07_14390: transporter [K07793]
AOZ07_16555: hypothetical protein [K07793]
AOZ07_00830: hypothetical protein [K07794]
AOZ07_05500: hypothetical protein [K07794]
AOZ07_14395: hypothetical protein [K07794]
AOZ07_00840: Bug family protein [K07795]
AOZ07_05505: C4-dicarboxylate ABC transporter substrate-binding protein [K07795]
AOZ07_14400: ABC transporter substrate-binding protein [K07795]
AOZ07_04300: cytochrome oxidase assembly protein [K02259; EC 1.17.99.9]
AOZ07_09780: cytochrome oxidase assembly protein [K02259; EC 1.17.99.9]
AOZ07_16680: cytochrome oxidase assembly protein [K02259; EC 1.17.99.9]
AOZ07_05555: levansucrase [K00692; EC 2.4.1.10]
AOZ07_10885: serine protease [K08372; EC 3.4.21.-]
AOZ07_10785: histidine kinase [K07654; EC 2.7.13.3]
AOZ07_10790: transcriptional regulator [K07670]
AOZ07_00005: chromosomal replication initiation protein [K02313]
AOZ07_14195: iron-binding protein [K11601]
AOZ07_14190: ABC transporter [K11603; EC 7.2.2.5]
AOZ07_14185: hypothetical protein [K11602]
AOZ07_13010: hypothetical protein [K18351; EC 2.7.13.3]
AOZ07_13005: transcriptional regulator [K18352]
AOZ07_13000: hypothetical protein [K07260; EC 3.4.17.14]
AOZ07_13210: hypothetical protein [K07260; EC 3.4.17.14]
AOZ07_14030: hypothetical protein [K18353]
AOZ07_14570: aldolase [K01644; EC 4.1.3.34]
AOZ07_16855: citrate lyase [K01644; EC 4.1.3.34]
AOZ07_14590: malate dehydrogenase [K00027; EC 1.1.1.38]
AOZ07_15180: hypothetical protein [K07778; EC 2.7.13.3]
AOZ07_15175: MerR family transcriptional regulator [K07693]
AOZ07_06370: hypothetical protein [K02651]
AOZ07_06355: pilus assembly protein CpaF [K02283; EC 7.4.2.8]
AOZ07_12885: type II/IV secretion system protein E [K02283; EC 7.4.2.8]
AOZ07_06360: type II secretion system protein F [K12510]
AOZ07_12880: hypothetical protein [K12510]
AOZ07_06365: type II secretion system protein F [K12511]
AOZ07_12875: hypothetical protein [K12511]
AOZ07_01205: transcriptional regulator [K04751]
AOZ07_10555: glutamine synthetase [K01915; EC 6.3.1.2]
AOZ07_10575: glutamine synthetase [K01915; EC 6.3.1.2]
AOZ07_15955: glutamine synthetase [K01915; EC 6.3.1.2]
AOZ07_05590: serine--pyruvate aminotransferase [K02106]
AOZ07_08315: acetyl-CoA acetyltransferase [K00626; EC 2.3.1.9]
AOZ07_09735: hypothetical protein [K00626; EC 2.3.1.9]
AOZ07_14770: acetyl-CoA acetyltransferase [K00626; EC 2.3.1.9]
AOZ07_06185: C4-dicarboxylate transporter [K11103]
AOZ07_17215: C4-dicarboxylate transporter [K11103]
AOZ07_00810: C4-dicarboxylate ABC transporter permease [K11690]
AOZ07_12925: Crp/Fnr family transcriptional regulator [K10914]
AOZ07_15300: glutaminase [K01425; EC 3.5.1.2]
AOZ07_05680: glycosyl hydrolase [K08738]
AOZ07_10465: cytochrome BD ubiquinol oxidase subunit I [K00425; EC 7.1.1.7]
AOZ07_10460: cytochrome C oxidase assembly protein [K00426; EC 7.1.1.7]
AOZ07_13135: protein tyrosine phosphatase [K25307; EC 3.1.3.48]
